Membrane Lipid Metabolism in Methylomarinum vadi IT 4
Subsystem of EMBL GEMs Methylomarinum vadi IT 4, a genome-scale metabolic model of Methylomarinum vadi IT 4. It holds 42 reactions and 17 genes.
The model file names no subsystems; reactions are grouped by the subsystem or pathway that their identifiers have in BiGG, VMH, KEGG or MetaCyc, so a group may be only a fragment of its pathway.

1. Acetyl-CoA C-acyltransferase (butanoyl-CoA) (r), EC 2.3.1.9
   Acetyl-CoA + Butanoyl-CoA ⇌ 3-Oxohexanoyl-CoA + CoA  (cytosol)

2. 3-hydroxyacyl-CoA dehydrogenase (3-oxohexanoyl-CoA), EC 1.1.1.35
   3-Oxohexanoyl-CoA + H+ + NADH ⇌ (S)-3-Hydroxyhexanoyl-CoA + NAD+  (cytosol)

3. 3-hydroxyacyl-CoA dehydrogenase (3-oxohexanoyl-CoA), EC 1.1.1.35
   (S)-3-Hydroxyhexanoyl-CoA + NAD+ → 3-Oxohexanoyl-CoA + H+ + NADH  (cytosol)
   Genes: WP_031433305.1

4. Acetyl-CoA C-acyltransferase (hexanoyl-CoA) (r), EC 2.3.1.9
   Acetyl-CoA + Hexanoyl-CoA (n-C6:0CoA) ⇌ 3-Oxooctanoyl-CoA + CoA  (cytosol)

5. 3-hydroxyacyl-CoA dehydrogenase (3-oxooctanoyl-CoA), EC 1.1.1.35
   3-Oxooctanoyl-CoA + H+ + NADH ⇌ (S)-3-Hydroxyoctanoyl-CoA + NAD+  (cytosol)

6. 3-hydroxyacyl-CoA dehydrogenase (3-oxooctanoyl-CoA), EC 1.1.1.35
   (S)-3-Hydroxyoctanoyl-CoA + NAD+ → 3-Oxooctanoyl-CoA + H+ + NADH  (cytosol)
   Genes: WP_031433305.1

7. Acetyl-CoA C-acyltransferase (octanoyl-CoA) (r), EC 2.3.1.9
   Acetyl-CoA + Octanoyl-CoA (n-C8:0CoA) ⇌ 3-Oxodecanoyl-CoA + CoA  (cytosol)

8. Acetyl-CoA C-acyltransferase (dodecanoyl-CoA) (r), EC 2.3.1.9
   Acetyl-CoA + Dodecanoyl-CoA (n-C12:0CoA) ⇌ 3-Oxotetradecanoyl-CoA + CoA  (cytosol)

9. Acetyl-CoA carboxylase, EC 6.4.1.2
   Acetyl-CoA + ATP + Bicarbonate → ADP + H+ + Malonyl-CoA + Phosphate  (cytosol)
   Genes: WP_031432248.1 and WP_031434697.1 and WP_031434698.1 and WP_084190978.1

10. Malonyl-CoA-ACP transacylase, EC 2.3.1.86
   Acyl carrier protein + Malonyl-CoA ⇌ CoA + Malonyl-[acyl-carrier protein]  (cytosol)
   Genes: WP_031433443.1 or (WP_031433441.1 and WP_031433443.1)

11. Fatty acid biosynthesis (n-C12:0)
   Acetoacetyl-ACP + 14 H+ + 4 Malonyl-[acyl-carrier protein] + 10 NADPH → 4 Acyl carrier protein + 4 CO2 + Dodecanoyl-ACP (n-C12:0ACP) + 5 H2O + 10 NADP+  (cytosol)
   Genes: (WP_031432763.1 and WP_031432764.1 and WP_031433442.1 and WP_031433710.1) or (WP_031432763.1 and WP_031433276.1 and WP_031433442.1 and WP_031433710.1) or (WP_031432764.1 and WP_031433440.1 and WP_031433442.1 and WP_031433710.1) or (WP_031433276.1 and WP_031433440.1 and WP_031433442.1 and WP_031433710.1)

12. Acetyl-CoA ACP transacylase, EC 2.3.1.86
   Acyl carrier protein + Acetyl-CoA ⇌ Acetyl-ACP + CoA  (cytosol)
   Genes: WP_031432763.1 or WP_031433444.1 or WP_031434677.1 or WP_084191057.1 or (WP_031433441.1 and WP_031433444.1)

13. Beta-ketoacyl-ACP synthase, EC 2.3.1.86
   Acetyl-ACP + H+ + Malonyl-[acyl-carrier protein] → Acyl carrier protein + Acetoacetyl-ACP + CO2  (cytosol)
   Genes: WP_031432763.1 or WP_031433440.1 or WP_031434677.1 or WP_084191057.1

14. Fatty acid biosynthesis (n-C14:0)
   Acetoacetyl-ACP + 17 H+ + 5 Malonyl-[acyl-carrier protein] + 12 NADPH → 5 Acyl carrier protein + 5 CO2 + 6 H2O + Myristoyl-ACP (n-C14:0ACP) + 12 NADP+  (cytosol)
   Genes: (WP_031432763.1 and WP_031432764.1 and WP_031433442.1 and WP_031433710.1) or (WP_031432763.1 and WP_031433276.1 and WP_031433442.1 and WP_031433710.1) or (WP_031432764.1 and WP_031433440.1 and WP_031433442.1 and WP_031433710.1) or (WP_031433276.1 and WP_031433440.1 and WP_031433442.1 and WP_031433710.1)

15. Fatty acid biosynthesis (n-C14:1)
   Acetoacetyl-ACP + 16 H+ + 5 Malonyl-[acyl-carrier protein] + 11 NADPH → 5 Acyl carrier protein + 5 CO2 + 6 H2O + 11 NADP+ + Cis-tetradec-7-enoyl-[acyl-carrier protein] (n-C14:1)  (cytosol)
   Genes: WP_031432763.1 and WP_031432764.1 and WP_031433276.1 and WP_031433442.1 and WP_031433710.1

16. Fatty acid biosynthesis (n-C16:0)
   Acetoacetyl-ACP + 20 H+ + 6 Malonyl-[acyl-carrier protein] + 14 NADPH → 6 Acyl carrier protein + 6 CO2 + 7 H2O + 14 NADP+ + Palmitoyl-ACP (n-C16:0ACP)  (cytosol)
   Genes: (WP_031432763.1 and WP_031432764.1 and WP_031433442.1 and WP_031433710.1) or (WP_031432763.1 and WP_031433276.1 and WP_031433442.1 and WP_031433710.1) or (WP_031432764.1 and WP_031433440.1 and WP_031433442.1 and WP_031433710.1) or (WP_031433276.1 and WP_031433440.1 and WP_031433442.1 and WP_031433710.1)

17. Fatty acid biosynthesis (n-C16:1)
   Acetoacetyl-ACP + 19 H+ + 6 Malonyl-[acyl-carrier protein] + 13 NADPH → 6 Acyl carrier protein + 6 CO2 + 7 H2O + Cis-hexadec-9-enoyl-[acyl-carrier protein] (n-C16:1) + 13 NADP+  (cytosol)
   Genes: WP_031432763.1 and WP_031432764.1 and WP_031433276.1 and WP_031433442.1 and WP_031433710.1

18. Fatty acid biosynthesis (n-C18:1)
   Acetoacetyl-ACP + 22 H+ + 7 Malonyl-[acyl-carrier protein] + 15 NADPH → 7 Acyl carrier protein + 7 CO2 + 8 H2O + 15 NADP+ + Cis-octadec-11-enoyl-[acyl-carrier protein] (n-C18:1)  (cytosol)
   Genes: WP_031432763.1 and WP_031432764.1 and WP_031433276.1 and WP_031433440.1 and WP_031433442.1 and WP_031433710.1

19. 3-hydroxy-myristoyl-ACP synthesis
   Dodecanoyl-ACP (n-C12:0ACP) + 2 H+ + Malonyl-[acyl-carrier protein] + NADPH → (R)-3-Hydroxytetradecanoyl-[acyl-carrier protein] + Acyl carrier protein + CO2 + NADP+  (cytosol)
   Genes: (WP_031432763.1 and WP_031433442.1) or (WP_031433440.1 and WP_031433442.1)

20. Beta-ketoacyl-ACP synthase (2), EC 2.3.1.180
   Acetyl-CoA + H+ + Malonyl-[acyl-carrier protein] → Acetoacetyl-ACP + CO2 + CoA  (cytosol)
   Genes: WP_031433444.1 or WP_031434677.1 or WP_084191057.1

21. Malonyl-ACP decarboxylase, EC 4.1.1.87
   H+ + Malonyl-[acyl-carrier protein] → Acetyl-ACP + CO2  (cytosol)
   Genes: WP_031432763.1 or WP_031434677.1 or WP_084191057.1

22. Acyl-CoA dehydrogenase (hexanoyl-CoA), EC 1.3.99.3
   FAD + Hexanoyl-CoA (n-C6:0CoA) ⇌ FADH2 + Trans-Hex-2-enoyl-CoA  (cytosol)

23. Acyl-CoA dehydrogenase (decanoyl-CoA), EC 1.3.99.3
   Decanoyl-CoA (n-C10:0CoA) + FAD ⇌ Trans-Dec-2-enoyl-CoA + FADH2  (cytosol)

24. 3-hydroxyacyl-CoA dehydratase (3-hydroxydecanoyl-CoA), EC 4.2.1.74
   (S)-3-Hydroxydecanoyl-CoA ⇌ Trans-Dec-2-enoyl-CoA + H2O  (cytosol)

25. Acyl-CoA dehydrogenase (tetradecanoyl-CoA), EC 1.3.99.3
   FAD + Tetradecanoyl-CoA (n-C14:0CoA) ⇌ FADH2 + Trans-Tetradec-2-enoyl-CoA  (cytosol)

26. 3-cis-2-trans-enoyl-CoA isomerase, EC 5.3.3.8
   Tetradecenoyl-CoA (n-C14:1CoA) ⇌ Trans-Tetradec-2-enoyl-CoA  (cytosol)
   Genes: WP_031433305.1

27. 3-hydroxyacyl-CoA dehydratase (3-hydroxytetradecanoyl-CoA), EC 4.2.1.74
   (S)-3-Hydroxytetradecanoyl-CoA ⇌ H2O + Trans-Tetradec-2-enoyl-CoA  (cytosol)

28. Acyl-CoA dehydrogenase (hexadecanoyl-CoA), EC 1.3.99.3
   FAD + Palmitoyl-CoA (n-C16:0CoA) ⇌ FADH2 + Trans-Hexadec-2-enoyl-CoA  (cytosol)

29. 3-cis-2-trans-enoyl-CoA isomerase, EC 5.3.3.8
   Hexadecenoyl-CoA (n-C16:1CoA) ⇌ Trans-Hexadec-2-enoyl-CoA  (cytosol)
   Genes: WP_031433305.1

30. Acyl-CoA dehydrogenase (octadecanoyl-CoA)
   FAD + Stearoyl-CoA (n-C18:0CoA) ⇌ FADH2 + Trans-Octadec-2-enoyl-CoA  (cytosol)

31. 3-cis-2-trans-enoyl-CoA isomerase, EC 5.3.3.8
   Octadecenoyl-CoA (n-C18:1CoA) ⇌ Trans-Octadec-2-enoyl-CoA  (cytosol)
   Genes: WP_031433305.1

32. 3-hydroxyacyl-CoA dehydrogenase (3-oxodecanoyl-CoA), EC 1.1.1.35
   (S)-3-Hydroxydecanoyl-CoA + NAD+ → 3-Oxodecanoyl-CoA + H+ + NADH  (cytosol)
   Genes: WP_031433305.1

33. 3-hydroxyacyl-CoA dehydrogenase (3-oxododecanoyl-CoA), EC 1.1.1.35
   (S)-3-Hydroxydodecanoyl-CoA + NAD+ → 3-Oxododecanoyl-CoA + H+ + NADH  (cytosol)
   Genes: WP_031433305.1

34. 3-hydroxyacyl-CoA dehydrogenase (3-oxotetradecanoyl-CoA), EC 1.1.1.35
   (S)-3-Hydroxytetradecanoyl-CoA + NAD+ → 3-Oxotetradecanoyl-CoA + H+ + NADH  (cytosol)
   Genes: WP_031433305.1

35. CDP-Diacylglycerol pyrophostatase (Ecoli)
   H2O + 0.02 CDPdiacylglycerol (E coli) → CMP + 2 H+ + 0.02 Phosphatidate (E.coli)  (cytosol)

36. CDP-Diacylglycerol synthetase (Ecoli)
   CTP + H+ + 0.02 Phosphatidate (E.coli) ⇌ Diphosphate + 0.02 CDPdiacylglycerol (E coli)  (cytosol)
   Genes: WP_031432735.1

37. 3-hydroxyacyl-CoA dehydrogenase (acetoacetyl-CoA), EC 1.1.1.35
   Acetoacetyl-CoA + H+ + NADH ⇌ (S)-3-Hydroxybutanoyl-CoA + NAD+  (cytosol)

38. 3-hydroxyacyl-CoA dehydrogenase (acetoacetyl-CoA), EC 1.1.1.35
   (S)-3-Hydroxybutanoyl-CoA + NAD+ → Acetoacetyl-CoA + H+ + NADH  (cytosol)
   Genes: WP_031433305.1

39. 3-hydroxyacyl-CoA dehydrogenase (3-oxohexadecanoyl-CoA), EC 1.1.1.35
   3-Oxohexadecanoyl-CoA + H+ + NADH ⇌ (S)-3-Hydroxyhexadecanoyl-CoA + NAD+  (cytosol)

40. 3-hydroxyacyl-CoA dehydrogenase (3-oxohexadecanoyl-CoA), EC 1.1.1.35
   (S)-3-Hydroxyhexadecanoyl-CoA + NAD+ → 3-Oxohexadecanoyl-CoA + H+ + NADH  (cytosol)
   Genes: WP_031433305.1

41. 3-hydroxyacyl-CoA dehydrogenase (3-oxooctadecanoyl-CoA), peroxisomal, EC 1.1.1.35
   3-Oxooctadecanoyl-CoA + H+ + NADH ⇌ (S)-3-Hydroxyoctadecanoyl-CoA + NAD+  (cytosol)

42. 3-hydroxyacyl-CoA dehydrogenase (3-oxooctadecanoyl-CoA), EC 1.1.1.35
   (S)-3-Hydroxyoctadecanoyl-CoA + NAD+ → 3-Oxooctadecanoyl-CoA + H+ + NADH  (cytosol)
   Genes: WP_031433305.1